Organism: Gossypium hirsutum
Source: MapMan bin assignment (PLAZA 5.0)

Genes assigned to this bin (2):
- Gohir.A07G120900
- Gohir.D07G125100

MapMan bin: Secondary metabolism > phenolics > flavonoid biosynthesis > dihydroflavonols > flavonoid 3',5'-hydroxylase
Identifier: 9.2.2.5.2
Parent bin: Secondary metabolism > phenolics > flavonoid biosynthesis > dihydroflavonols
